# beta-Alanine metabolism - Labrys sp. KNU-23
KEGG pathway lne00410
Organism: Labrys sp. KNU-23 (Prokaryotes > Bacteria > Alphaproteobacteria > Labrys)
Derived from the reference map by orthology, which does not show that the pathway is active here.
Class: Metabolism > Metabolism of other amino acids

## Pyrimidine degradation, uracil => beta-alanine, thymine => 3-aminoisobutanoate (module M00046, complete in this genome)
1) Uracil <=> 5,6-Dihydrouracil. 5,6-Dihydrouracil + NAD+ <=> Uracil + NADH + H+ (R00977, EC 1.3.1.1). Catalysed by dihydropyrimidine dehydrogenase (NAD+) subunit PreT: FZC33_29560; dihydropyrimidine dehydrogenase (NAD+) subunit PreA: preA (FZC33_29565).
2) 5,6-Dihydrouracil <=> 3-Ureidopropionate. 5,6-Dihydrouracil + H2O <=> 3-Ureidopropionate (R02269, EC 3.5.2.2). Catalysed by dihydropyrimidinase: hydA (FZC33_29700).
3) 3-Ureidopropionate <=> beta-Alanine. 3-Ureidopropionate + H2O <=> beta-Alanine + CO2 + Ammonia (R00905, EC 3.5.1.6). Catalysed by beta-ureidopropionase / N-carbamoyl-L-amino-acid hydrolase: FZC33_29715, FZC33_03695, FZC33_27200, FZC33_27405.
4) New starting compound: Thymine => (R)-5,6-Dihydrothymine. (R)-5,6-Dihydrothymine + NAD+ <=> Thymine + NADH + H+ (R11026, EC 1.3.1.1). Catalysed by dihydropyrimidine dehydrogenase (NAD+) subunit PreT: FZC33_29560; dihydropyrimidine dehydrogenase (NAD+) subunit PreA: preA.
5) (R)-5,6-Dihydrothymine => (R)-3-Ureidoisobutyrate. (R)-5,6-Dihydrothymine + H2O <=> (R)-3-Ureidoisobutyrate (R03055, EC 3.5.2.2). Catalysed by dihydropyrimidinase: hydA.
6) (R)-3-Ureidoisobutyrate => (R)-3-Amino-2-methylpropanoate. (R)-3-Ureidoisobutyrate + H2O <=> (R)-3-Amino-2-methylpropanoate + CO2 + Ammonia (R04666, EC 3.5.1.6). Catalysed by beta-ureidopropionase / N-carbamoyl-L-amino-acid hydrolase: FZC33_29715, FZC33_03695, FZC33_27200, FZC33_27405.

## Further reactions
Propenoyl-CoA <=> 3-Hydroxypropionyl-CoA. 3-Hydroxypropionyl-CoA <=> Propenoyl-CoA + H2O (R03045, EC 4.2.1.17). Catalysed by enoyl-CoA hydratase: FZC33_29600; 3-hydroxyacyl-CoA dehydrogenase / enoyl-CoA hydratase / 3-hydroxybutyryl-CoA epimerase: FZC33_25940.
3-Oxopropanoate => Acetyl-CoA. 3-Oxopropanoate + CoA + NAD+ <=> Acetyl-CoA + CO2 + NADH + H+ (R00705, EC 1.2.1.18, 1.2.1.27). Catalysed by malonate-semialdehyde dehydrogenase (acetylating) / methylmalonate-semialdehyde dehydrogenase: FZC33_15505, FZC33_29595, FZC33_29620.
3-Oxopropanoate => Acetyl-CoA. 3-Oxopropanoate + CoA + NADP+ <=> Acetyl-CoA + CO2 + NADPH + H+ (R00706, EC 1.2.1.18). Catalysed by malonate-semialdehyde dehydrogenase (acetylating) / methylmalonate-semialdehyde dehydrogenase: FZC33_15505, FZC33_29595, FZC33_29620.
3-Oxopropanoate <=> beta-Alanine. L-Alanine + 3-Oxopropanoate <=> Pyruvate + beta-Alanine (R00907, EC 2.6.1.18). Catalysed by beta-alanine--pyruvate transaminase: FZC33_29590.
beta-Alanine <=> 3-Oxopropanoate. beta-Alanine + 2-Oxoglutarate <=> 3-Oxopropanoate + L-Glutamate (R00908, EC 2.6.1.19). Catalysed by 4-aminobutyrate aminotransferase / (S)-3-amino-2-methylpropionate transaminase / 5-aminovalerate transaminase: gabT (FZC33_16910).
beta-Alanine => Pantothenate. ATP + (R)-Pantoate + beta-Alanine <=> AMP + Diphosphate + Pantothenate (R02473, EC 6.3.2.1). Catalysed by pantoate--beta-alanine ligase: FZC33_32370.
Malonyl-CoA => Acetyl-CoA. Malonyl-CoA <=> Acetyl-CoA + CO2 (R00233, EC 4.1.1.9). Catalysed by malonyl-CoA decarboxylase: FZC33_12240.
3-Aminopropanal => beta-Alanine. 3-Aminopropanal + NAD+ + H2O <=> beta-Alanine + NADH + H+ (R00904, EC 1.2.1.3). Catalysed by aldehyde dehydrogenase (NAD+): FZC33_08650, FZC33_13405, FZC33_15510, FZC33_16595, FZC33_20195.
4-Aminobutyraldehyde => 4-Aminobutanoate. 4-Aminobutyraldehyde + NAD+ + H2O <=> 4-Aminobutanoate + NADH + H+ (R02549, EC 1.2.1.19, 1.2.1.3). Catalysed by aldehyde dehydrogenase (NAD+): FZC33_08650, FZC33_13405, FZC33_15510, FZC33_16595, FZC33_20195; aminobutyraldehyde dehydrogenase: FZC33_08025.

## Modules complete in this genome
Pyrimidine degradation, uracil => beta-alanine, thymine => 3-aminoisobutanoate (M00046)
